A KEGG organism pathway
Organism: Aspergillus flavus (Eukaryotes > Fungi > Ascomycetes > Eurotiomycetes)
The steps and any description are KEGG's general ones. This genome's genes are matched to them by orthology.

[Genes]
* AFLA_010571: hypothetical protein [K03033]
* AFLA_001235: hypothetical protein [K06693]
* AFLA_010325: hypothetical protein [K03035]
* AFLA_001522: hypothetical protein [K03037]
* AFLA_002729: hypothetical protein [K03038]
* AFLA_001293: hypothetical protein [K03039]
* AFLA_009469: hypothetical protein [K03030]
* AFLA_004201: hypothetical protein [K03031]
* AFLA_008874: hypothetical protein [K10881]
* AFLA_002144: hypothetical protein [K03029]
* AFLA_009507: hypothetical protein [K03028]
* AFLA_007056: hypothetical protein [K03032]
* AFLA_008784: hypothetical protein [K06691]
* AFLA_010248: hypothetical protein [K03061]
* AFLA_004783: hypothetical protein [K03062]
* AFLA_013005: hypothetical protein [K03066]
* AFLA_001641: hypothetical protein [K03064]
* AFLA_012548: hypothetical protein [K03065]
* AFLA_000996: hypothetical protein [K03063]
* AFLA_000579: hypothetical protein [K06699]
* AFLA_001008: hypothetical protein [K02730; EC 3.4.25.1]
* AFLA_003242: hypothetical protein [K02726; EC 3.4.25.1]
* AFLA_012704: hypothetical protein [K02728; EC 3.4.25.1]
* AFLA_011719: hypothetical protein [K02731; EC 3.4.25.1]
* AFLA_005771: hypothetical protein [K02729; EC 3.4.25.1]
* AFLA_004549: hypothetical protein [K02725; EC 3.4.25.1]
* AFLA_000041: hypothetical protein [K02727; EC 3.4.25.1]
* AFLA_001690: hypothetical protein [K02727; EC 3.4.25.1]
* AFLA_002943: hypothetical protein [K02738; EC 3.4.25.1]
* AFLA_001394: hypothetical protein [K02739; EC 3.4.25.1]
* AFLA_007180: hypothetical protein [K02735; EC 3.4.25.1]
* AFLA_001599: hypothetical protein [K02737; EC 3.4.25.1]
* AFLA_001681: hypothetical protein [K02732; EC 3.4.25.1]
* AFLA_001679: hypothetical protein [K02736; EC 3.4.25.1]
* AFLA_013945: hypothetical protein [K11599]

Name of this pathway: Proteasome - Aspergillus flavus
KEGG pathway afv03050
Class: Genetic Information Processing > Folding, sorting and degradation
